Protein biosynthesis > ribosome biogenesis > large ribosomal subunit (LSU) > LSU proteome
Arabidopsis thaliana, MapMan bin assignment (MapMan store resource 532)

Identifier: 17.1.2.1
Parent bin: Protein biosynthesis > ribosome biogenesis > large ribosomal subunit (LSU)
Child terms with annotated genes: Protein biosynthesis > ribosome biogenesis > large ribosomal subunit (LSU) > LSU proteome > component uL1 (3); Protein biosynthesis > ribosome biogenesis > large ribosomal subunit (LSU) > LSU proteome > component uL11 (3); Protein biosynthesis > ribosome biogenesis > large ribosomal subunit (LSU) > LSU proteome > component eL13 (3); Protein biosynthesis > ribosome biogenesis > large ribosomal subunit (LSU) > LSU proteome > component uL13 (4); Protein biosynthesis > ribosome biogenesis > large ribosomal subunit (LSU) > LSU proteome > component eL14 (2); Protein biosynthesis > ribosome biogenesis > large ribosomal subunit (LSU) > LSU proteome > component uL14 (3); Protein biosynthesis > ribosome biogenesis > large ribosomal subunit (LSU) > LSU proteome > component eL15 (2); Protein biosynthesis > ribosome biogenesis > large ribosomal subunit (LSU) > LSU proteome > component uL15 (3); Protein biosynthesis > ribosome biogenesis > large ribosomal subunit (LSU) > LSU proteome > component uL16 (3); Protein biosynthesis > ribosome biogenesis > large ribosomal subunit (LSU) > LSU proteome > component uL18 (2); Protein biosynthesis > ribosome biogenesis > large ribosomal subunit (LSU) > LSU proteome > component eL18 (3); Protein biosynthesis > ribosome biogenesis > large ribosomal subunit (LSU) > LSU proteome > component uL2 (3); Protein biosynthesis > ribosome biogenesis > large ribosomal subunit (LSU) > LSU proteome > component eL19 (4); Protein biosynthesis > ribosome biogenesis > large ribosomal subunit (LSU) > LSU proteome > component eL20 (4); Protein biosynthesis > ribosome biogenesis > large ribosomal subunit (LSU) > LSU proteome > component eL21 (4); Protein biosynthesis > ribosome biogenesis > large ribosomal subunit (LSU) > LSU proteome > component uL22 (2); Protein biosynthesis > ribosome biogenesis > large ribosomal subunit (LSU) > LSU proteome > component eL22 (3); Protein biosynthesis > ribosome biogenesis > large ribosomal subunit (LSU) > LSU proteome > component uL23 (2); Protein biosynthesis > ribosome biogenesis > large ribosomal subunit (LSU) > LSU proteome > component eL24 (3); Protein biosynthesis > ribosome biogenesis > large ribosomal subunit (LSU) > LSU proteome > component uL24 (2); Protein biosynthesis > ribosome biogenesis > large ribosomal subunit (LSU) > LSU proteome > component eL27 (3); Protein biosynthesis > ribosome biogenesis > large ribosomal subunit (LSU) > LSU proteome > component eL28 (2); Protein biosynthesis > ribosome biogenesis > large ribosomal subunit (LSU) > LSU proteome > component uL3 (2); Protein biosynthesis > ribosome biogenesis > large ribosomal subunit (LSU) > LSU proteome > component eL29 (2); Protein biosynthesis > ribosome biogenesis > large ribosomal subunit (LSU) > LSU proteome > component uL29 (4); Protein biosynthesis > ribosome biogenesis > large ribosomal subunit (LSU) > LSU proteome > component uL30 (4); Protein biosynthesis > ribosome biogenesis > large ribosomal subunit (LSU) > LSU proteome > component eL30 (3); Protein biosynthesis > ribosome biogenesis > large ribosomal subunit (LSU) > LSU proteome > component eL31 (3); Protein biosynthesis > ribosome biogenesis > large ribosomal subunit (LSU) > LSU proteome > component eL32 (2); Protein biosynthesis > ribosome biogenesis > large ribosomal subunit (LSU) > LSU proteome > component eL33 (4); Protein biosynthesis > ribosome biogenesis > large ribosomal subunit (LSU) > LSU proteome > component eL34 (3); Protein biosynthesis > ribosome biogenesis > large ribosomal subunit (LSU) > LSU proteome > component eL36 (3); Protein biosynthesis > ribosome biogenesis > large ribosomal subunit (LSU) > LSU proteome > component eL37 (3); Protein biosynthesis > ribosome biogenesis > large ribosomal subunit (LSU) > LSU proteome > component uL4 (2); Protein biosynthesis > ribosome biogenesis > large ribosomal subunit (LSU) > LSU proteome > component eL38 (2); Protein biosynthesis > ribosome biogenesis > large ribosomal subunit (LSU) > LSU proteome > component eL39 (3); Protein biosynthesis > ribosome biogenesis > large ribosomal subunit (LSU) > LSU proteome > component eL40 (2); Protein biosynthesis > ribosome biogenesis > large ribosomal subunit (LSU) > LSU proteome > component eL41 (5); Protein biosynthesis > ribosome biogenesis > large ribosomal subunit (LSU) > LSU proteome > component eL42 (2); Protein biosynthesis > ribosome biogenesis > large ribosomal subunit (LSU) > LSU proteome > component eL43 (2); Protein biosynthesis > ribosome biogenesis > large ribosomal subunit (LSU) > LSU proteome > component RPP1 (4); Protein biosynthesis > ribosome biogenesis > large ribosomal subunit (LSU) > LSU proteome > component RPP2 (5); Protein biosynthesis > ribosome biogenesis > large ribosomal subunit (LSU) > LSU proteome > component RPP3 (2); Protein biosynthesis > ribosome biogenesis > large ribosomal subunit (LSU) > LSU proteome > component uL5 (4); Protein biosynthesis > ribosome biogenesis > large ribosomal subunit (LSU) > LSU proteome > component uL6 (3); Protein biosynthesis > ribosome biogenesis > large ribosomal subunit (LSU) > LSU proteome > component eL6 (3); Protein biosynthesis > ribosome biogenesis > large ribosomal subunit (LSU) > LSU proteome > component eL8 (2); Protein biosynthesis > ribosome biogenesis > large ribosomal subunit (LSU) > LSU proteome > component uL10 (3)

Protein biosynthesis > ribosome biogenesis > large ribosomal subunit (LSU) > LSU proteome > component uL1 (3):
- PGY1 (Ribosomal protein L1p/L10e family)
- AT5G22440 (Ribosomal protein L1p/L10e family)
- AT1G08360 (Ribosomal protein L1p/L10e family)

Protein biosynthesis > ribosome biogenesis > large ribosomal subunit (LSU) > LSU proteome > component uL11 (3):
AT2G37190, AT3G53430, AT5G60670

Protein biosynthesis > ribosome biogenesis > large ribosomal subunit (LSU) > LSU proteome > component eL13 (3):
- BBC1 (breast basic conserved 1)
- AT3G48960 (Ribosomal protein L13e family protein)
- AT5G23900 (Ribosomal protein L13e family protein)

Protein biosynthesis > ribosome biogenesis > large ribosomal subunit (LSU) > LSU proteome > component uL13 (4):
- AT3G07110 (Ribosomal protein L13 family protein)
- AT3G24830 (Ribosomal protein L13 family protein)
- AT4G13170 (Ribosomal protein L13 family protein)
- AT5G48760 (Ribosomal protein L13 family protein)

Protein biosynthesis > ribosome biogenesis > large ribosomal subunit (LSU) > LSU proteome > component eL14 (2):
- AT2G20450 (Ribosomal protein L14)
- AT4G27090 (Ribosomal protein L14)

Protein biosynthesis > ribosome biogenesis > large ribosomal subunit (LSU) > LSU proteome > component uL14 (3):
AT2G33370, emb2171, AT1G04480

Protein biosynthesis > ribosome biogenesis > large ribosomal subunit (LSU) > LSU proteome > component eL15 (2):
- AT4G16720 (Ribosomal protein L23/L15e family protein)
- AT4G17390 (Ribosomal protein L23/L15e family protein)

Protein biosynthesis > ribosome biogenesis > large ribosomal subunit (LSU) > LSU proteome > component uL15 (3):
AT1G70600, AT1G12960, RPL27AB

Protein biosynthesis > ribosome biogenesis > large ribosomal subunit (LSU) > LSU proteome > component uL16 (3):
- RPL10B (Ribosomal protein L16p/L10e family protein)
- SAC52 (Ribosomal protein L16p/L10e family protein)
- SAG24 (senescence associated gene 24)

Protein biosynthesis > ribosome biogenesis > large ribosomal subunit (LSU) > LSU proteome > component uL18 (2):
- ATL5
- RPL5B (ribosomal protein L5 B)

Protein biosynthesis > ribosome biogenesis > large ribosomal subunit (LSU) > LSU proteome > component eL18 (3):
AT2G47570, RPL18, AT5G27850

Protein biosynthesis > ribosome biogenesis > large ribosomal subunit (LSU) > LSU proteome > component uL2 (3):
- AT3G51190 (Ribosomal protein L2 family)
- AT4G36130 (Ribosomal protein L2 family)
- EMB2296 (Ribosomal protein L2 family)

Protein biosynthesis > ribosome biogenesis > large ribosomal subunit (LSU) > LSU proteome > component eL19 (4):
- AT3G16780 (Ribosomal protein L19e family protein)
- AT4G16030 (Ribosomal protein L19e family protein)
- AT4G02230 (Ribosomal protein L19e family protein)
- emb2386 (Ribosomal protein L19e family protein)

Protein biosynthesis > ribosome biogenesis > large ribosomal subunit (LSU) > LSU proteome > component eL20 (4):
- AT2G34480 (Ribosomal protein L18ae/LX family protein)
- RPL18AA (60S ribosomal protein L18A-1)
- AT3G14600 (Ribosomal protein L18ae/LX family protein)
- AT1G29965 (Ribosomal protein L18ae/LX family protein)

Protein biosynthesis > ribosome biogenesis > large ribosomal subunit (LSU) > LSU proteome > component eL21 (4):
- AT1G09590 (Translation protein SH3-like family protein)
- AT1G09690 (Translation protein SH3-like family protein)
- AT1G57660 (Translation protein SH3-like family protein)
- AT1G57860 (Translation protein SH3-like family protein)

Protein biosynthesis > ribosome biogenesis > large ribosomal subunit (LSU) > LSU proteome > component uL22 (2):
AT1G27400, AT1G67430

Protein biosynthesis > ribosome biogenesis > large ribosomal subunit (LSU) > LSU proteome > component eL22 (3):
- AT5G27770 (Ribosomal L22e protein family)
- AT1G02830 (Ribosomal L22e protein family)
- AT3G05560 (Ribosomal L22e protein family)

Protein biosynthesis > ribosome biogenesis > large ribosomal subunit (LSU) > LSU proteome > component uL23 (2):
RPL23AB, RPL23AA

Protein biosynthesis > ribosome biogenesis > large ribosomal subunit (LSU) > LSU proteome > component eL24 (3):
RPL24A, STV1, AT2G44860

Protein biosynthesis > ribosome biogenesis > large ribosomal subunit (LSU) > LSU proteome > component uL24 (2):
AT3G49910, AT5G67510

Protein biosynthesis > ribosome biogenesis > large ribosomal subunit (LSU) > LSU proteome > component eL27 (3):
- AT2G32220 (Ribosomal L27e protein family)
- AT3G22230 (Ribosomal L27e protein family)
- AT4G15000 (Ribosomal L27e protein family)

Protein biosynthesis > ribosome biogenesis > large ribosomal subunit (LSU) > LSU proteome > component eL28 (2):
- AT2G19730 (Ribosomal L28e protein family)
- AT4G29410 (Ribosomal L28e protein family)

Protein biosynthesis > ribosome biogenesis > large ribosomal subunit (LSU) > LSU proteome > component uL3 (2):
- RP1
- RPL3B (R-protein L3 B)

Protein biosynthesis > ribosome biogenesis > large ribosomal subunit (LSU) > LSU proteome > component eL29 (2):
AT3G06700, AT3G06680

Protein biosynthesis > ribosome biogenesis > large ribosomal subunit (LSU) > LSU proteome > component uL29 (4):
AT2G39390, AT3G09500, AT3G55170, AT5G02610

Protein biosynthesis > ribosome biogenesis > large ribosomal subunit (LSU) > LSU proteome > component uL30 (4):
AT1G80750, AT2G01250, AT2G44120, AT3G13580

Protein biosynthesis > ribosome biogenesis > large ribosomal subunit (LSU) > LSU proteome > component eL30 (3):
AT1G36240 AT1G77940 RLK902

Protein biosynthesis > ribosome biogenesis > large ribosomal subunit (LSU) > LSU proteome > component eL31 (3):
AT2G19740, AT4G26230, AT5G56710

Protein biosynthesis > ribosome biogenesis > large ribosomal subunit (LSU) > LSU proteome > component eL32 (2):
- AT4G18100 (Ribosomal protein L32e)
- AT5G46430 (Ribosomal protein L32e)

Protein biosynthesis > ribosome biogenesis > large ribosomal subunit (LSU) > LSU proteome > component eL33 (4):
AT1G07070, AT1G41880, AT1G74270, AT3G55750

Protein biosynthesis > ribosome biogenesis > large ribosomal subunit (LSU) > LSU proteome > component eL34 (3):
- AT1G26880 (Ribosomal protein L34e superfamily protein)
- RPL34 (ribosomal protein L34)
- AT3G28900 (Ribosomal protein L34e superfamily protein)

Protein biosynthesis > ribosome biogenesis > large ribosomal subunit (LSU) > LSU proteome > component eL36 (3):
AT2G37600, AT3G53740, AT5G02450

Protein biosynthesis > ribosome biogenesis > large ribosomal subunit (LSU) > LSU proteome > component eL37 (3):
AT1G15250, AT1G52300, AT3G16080

Protein biosynthesis > ribosome biogenesis > large ribosomal subunit (LSU) > LSU proteome > component uL4 (2):
- AT3G09630 (Ribosomal protein L4/L1 family)
- AT5G02870 (Ribosomal protein L4/L1 family)

Protein biosynthesis > ribosome biogenesis > large ribosomal subunit (LSU) > LSU proteome > component eL38 (2):
AT3G59540, AT2G43460

Protein biosynthesis > ribosome biogenesis > large ribosomal subunit (LSU) > LSU proteome > component eL39 (3):
AT3G02190, AT4G31985, AT2G25210

Protein biosynthesis > ribosome biogenesis > large ribosomal subunit (LSU) > LSU proteome > component eL40 (2):
- UBQ1 (ubiquitin extension protein 1)
- AT2G36170 (60S ribosomal protein L40-1)

Protein biosynthesis > ribosome biogenesis > large ribosomal subunit (LSU) > LSU proteome > component eL41 (5):
AT1G56045 AT3G11120 AT3G08520 AT2G40205 AT3G56020

Protein biosynthesis > ribosome biogenesis > large ribosomal subunit (LSU) > LSU proteome > component eL42 (2):
- AT3G23390 (Zinc-binding ribosomal protein family protein)
- AT4G14320 (Zinc-binding ribosomal protein family protein)

Protein biosynthesis > ribosome biogenesis > large ribosomal subunit (LSU) > LSU proteome > component eL43 (2):
AT3G10950, AT3G60245

Protein biosynthesis > ribosome biogenesis > large ribosomal subunit (LSU) > LSU proteome > component RPP1 (4):
- AT5G24510 (60S acidic ribosomal protein family)
- AT1G01100 (60S acidic ribosomal protein family)
- AT4G00810 (60S acidic ribosomal protein family)
- AT5G47700 (60S acidic ribosomal protein family)

Protein biosynthesis > ribosome biogenesis > large ribosomal subunit (LSU) > LSU proteome > component RPP2 (5):
- AT2G27720 (60S acidic ribosomal protein family)
- AT3G28500 (60S acidic ribosomal protein family)
- AT2G27710 (60S acidic ribosomal protein family)
- AT5G40040 (60S acidic ribosomal protein family)
- AT3G44590 (60S acidic ribosomal protein family)

Protein biosynthesis > ribosome biogenesis > large ribosomal subunit (LSU) > LSU proteome > component RPP3 (2):
AT5G57290, AT4G25890

Protein biosynthesis > ribosome biogenesis > large ribosomal subunit (LSU) > LSU proteome > component uL5 (4):
RPL16B, AT3G58700, RPL16A, AT5G45775

Protein biosynthesis > ribosome biogenesis > large ribosomal subunit (LSU) > LSU proteome > component uL6 (3):
- AT4G10450 (Ribosomal protein L6 family)
- PGY2 (Ribosomal protein L6 family)
- AT1G33120 (Ribosomal protein L6 family)

Protein biosynthesis > ribosome biogenesis > large ribosomal subunit (LSU) > LSU proteome > component eL6 (3):
- AT1G74060 (Ribosomal protein L6 family protein)
- AT1G18540 (Ribosomal protein L6 family protein)
- AT1G74050 (Ribosomal protein L6 family protein)

Protein biosynthesis > ribosome biogenesis > large ribosomal subunit (LSU) > LSU proteome > component eL8 (2):
AT3G62870, AT2G47610

Protein biosynthesis > ribosome biogenesis > large ribosomal subunit (LSU) > LSU proteome > component uL10 (3):
- AT2G40010 (Ribosomal protein L10 family protein)
- AT3G09200 (Ribosomal protein L10 family protein)
- AT3G11250 (Ribosomal protein L10 family protein)
